Pathway: Alanine, aspartate and glutamate metabolism - Pseudomonas frederiksbergensis
KEGG pathway pfk00250
Organism: Pseudomonas frederiksbergensis (Prokaryotes > Bacteria > other Gammaproteobacteria > Pseudomonas)
The steps and any description are KEGG's general ones. This genome's genes are matched to them by orthology.
Class: Metabolism > Amino acid metabolism

Reactions:
4-Aminobutanoate <=> Succinate semialdehyde. 4-Aminobutanoate + 2-Oxoglutarate <=> Succinate semialdehyde + L-Glutamate (R01648, EC 2.6.1.19). Catalysed by 5-aminovalerate/4-aminobutyrate aminotransferase: PFAS1_10155.
Succinate semialdehyde => Succinate. Succinate semialdehyde + NAD+ + H2O <=> Succinate + NADH + H+ (R00713, EC 1.2.1.16, 1.2.1.24). Catalysed by succinate-semialdehyde dehydrogenase / glutarate-semialdehyde dehydrogenase: PFAS1_10160, gabD (PFAS1_24470); succinate-semialdehyde dehydrogenase: PFAS1_24820.
Succinate semialdehyde => Succinate. Succinate semialdehyde + NADP+ + H2O <=> Succinate + NADPH + H+ (R00714, EC 1.2.1.16, 1.2.1.79). Catalysed by succinate-semialdehyde dehydrogenase / glutarate-semialdehyde dehydrogenase: PFAS1_10160, gabD; succinate-semialdehyde dehydrogenase: PFAS1_24820.
L-Glutamate <=> Ammonia + 2-Oxoglutarate. L-Glutamate + NAD+ + H2O <=> 2-Oxoglutarate + Ammonia + NADH + H+ (R00243, EC 1.4.1.2). Catalysed by glutamate dehydrogenase: PFAS1_25540.
L-Glutamate <=> Ammonia + 2-Oxoglutarate. L-Glutamate + NADP+ + H2O <=> 2-Oxoglutarate + Ammonia + NADPH + H+ (R00248, EC 1.4.1.13, 1.4.1.4). Catalysed by glutamate dehydrogenase (NADP+): PFAS1_15370; glutamate synthase (NADPH) large chain: PFAS1_09090; glutamate synthase (NADPH) small chain: PFAS1_09085.
L-Glutamine + 2-Oxoglutarate => L-Glutamate. 2 L-Glutamate + NADP+ <=> L-Glutamine + 2-Oxoglutarate + NADPH + H+ (R00114, EC 1.4.1.13). Catalysed by glutamate synthase (NADPH) large chain: PFAS1_09090; glutamate synthase (NADPH) small chain: PFAS1_09085.
L-Glutamate => L-Glutamine. ATP + L-Glutamate + Ammonia <=> ADP + Orthophosphate + L-Glutamine (R00253, EC 6.3.1.2). Catalysed by glutamine synthetase: PFAS1_04175, PFAS1_09435, PFAS1_12615, PFAS1_12625, PFAS1_18590, PFAS1_22410, PFAS1_22915, PFAS1_24960, PFAS1_25960, PFAS1_28375.
L-Glutamine => Ammonia + L-Glutamate. L-Glutamine + H2O <=> L-Glutamate + Ammonia (R00256, EC 3.5.1.2, 3.5.1.38, 6.3.5.5). Catalysed by glutaminase: PFAS1_28085; carbamoyl-phosphate synthase large subunit: PFAS1_07365; carbamoyl-phosphate synthase small subunit: PFAS1_07370; glutamin-(asparagin-)ase: PFAS1_21525.
L-Glutamine => Carbamoyl phosphate. 2 ATP + L-Glutamine + HCO3- + H2O <=> 2 ADP + Orthophosphate + L-Glutamate + Carbamoyl phosphate (R00575, EC 6.3.5.5). Catalysed by carbamoyl-phosphate synthase large subunit: PFAS1_07365; carbamoyl-phosphate synthase small subunit: PFAS1_07370.
2-Oxoglutaramate => 2-Oxoglutarate. 2-Oxoglutaramate + H2O <=> 2-Oxoglutarate + Ammonia (R00269, EC 3.5.1.3). Catalysed by omega-amidase: PFAS1_05995.
L-Glutamine => D-Glucosamine 6-phosphate. L-Glutamine + D-Fructose 6-phosphate <=> L-Glutamate + D-Glucosamine 6-phosphate (R00768, EC 2.6.1.16). Catalysed by glutamine---fructose-6-phosphate transaminase (isomerizing): PFAS1_11230, PFAS1_16925.
L-Glutamine => 5-Phosphoribosylamine. 5-Phosphoribosylamine + Diphosphate + L-Glutamate <=> L-Glutamine + 5-Phospho-alpha-D-ribose 1-diphosphate + H2O (R01072, EC 2.4.2.14). Catalysed by amidophosphoribosyltransferase: PFAS1_21360.
(S)-1-Pyrroline-5-carboxylate <=> L-Glutamate. (S)-1-Pyrroline-5-carboxylate + NAD+ + 2 H2O <=> L-Glutamate + NADH + H+ (R00707, EC 1.2.1.88). Catalysed by RHH-type transcriptional regulator, proline utilization regulon repressor / proline dehydrogenase / delta 1-pyrroline-5-carboxylate dehydrogenase: putA (PFAS1_08905).
(S)-1-Pyrroline-5-carboxylate <=> L-Glutamate. (S)-1-Pyrroline-5-carboxylate + NADP+ + 2 H2O <=> L-Glutamate + NADPH + H+ (R00708, EC 1.2.1.88). Catalysed by RHH-type transcriptional regulator, proline utilization regulon repressor / proline dehydrogenase / delta 1-pyrroline-5-carboxylate dehydrogenase: putA.
L-Alanine <=> Pyruvate. L-Alanine + 2-Oxoglutarate <=> Pyruvate + L-Glutamate (R00258, EC 2.6.1.2). Catalysed by alanine-synthesizing transaminase: PFAS1_03105.
2-Oxosuccinamate => Oxaloacetate. 2-Oxosuccinamate + H2O <=> Oxaloacetate + Ammonia (R00348, EC 3.5.1.3). Catalysed by omega-amidase: PFAS1_05995.
L-Aspartate <=> Oxaloacetate. L-Aspartate + 2-Oxoglutarate <=> Oxaloacetate + L-Glutamate (R00355, EC 2.6.1.1). Catalysed by aspartate aminotransferase: PFAS1_19110.
L-Aspartate => Oxaloacetate. L-Aspartate + H2O + Oxygen <=> Oxaloacetate + Ammonia + Hydrogen peroxide (R00357, EC 1.4.3.16). Catalysed by L-aspartate oxidase: PFAS1_18465.
L-Asparagine => L-Aspartate. L-Asparagine + H2O <=> L-Aspartate + Ammonia (R00485, EC 3.5.1.1, 3.5.1.38). Catalysed by L-asparaginase: PFAS1_11500, PFAS1_16490; glutamin-(asparagin-)ase: PFAS1_21525.
L-Aspartate => Fumarate. L-Aspartate <=> Fumarate + Ammonia (R00490, EC 4.3.1.1). Catalysed by aspartate ammonia-lyase: PFAS1_11510.
L-Aspartate <=> L-Asparagine. ATP + L-Aspartate + L-Glutamine + H2O <=> AMP + Diphosphate + L-Asparagine + L-Glutamate (R00578, EC 6.3.5.4). Catalysed by asparagine synthase (glutamine-hydrolysing): PFAS1_03310.
L-Aspartate => N6-(1,2-Dicarboxyethyl)-AMP. GTP + IMP + L-Aspartate <=> GDP + Orthophosphate + N6-(1,2-Dicarboxyethyl)-AMP (R01135, EC 6.3.4.4). Catalysed by adenylosuccinate synthase: PFAS1_08515.
N6-(1,2-Dicarboxyethyl)-AMP => Fumarate. N6-(1,2-Dicarboxyethyl)-AMP <=> Fumarate + AMP (R01083, EC 4.3.2.2). Catalysed by adenylosuccinate lyase: PFAS1_01190.
L-Aspartate => N-Carbamoyl-L-aspartate. Carbamoyl phosphate + L-Aspartate <=> Orthophosphate + N-Carbamoyl-L-aspartate (R01397, EC 2.1.3.2). Catalysed by aspartate carbamoyltransferase catalytic subunit: PFAS1_13095.
L-Aspartate => N-(L-Arginino)succinate. ATP + L-Citrulline + L-Aspartate <=> AMP + Diphosphate + N-(L-Arginino)succinate (R01954, EC 6.3.4.5). Catalysed by argininosuccinate synthase: PFAS1_05520.
N-(L-Arginino)succinate => Fumarate. N-(L-Arginino)succinate <=> Fumarate + L-Arginine (R01086, EC 4.3.2.1). Catalysed by argininosuccinate lyase: PFAS1_12240, PFAS1_25895.
